# O-Antigen repeat unit biosynthesis - Veillonella orientalis
KEGG pathway vor00542
Organism: Veillonella orientalis (Prokaryotes > Bacteria > other Bacillota > Veillonella)
Projected from a reference pathway through KEGG orthologs, so not all of it need apply to this organism.
Class: Metabolism > Glycan biosynthesis and metabolism

## Genes
  VEIS_15260: undecaprenyl-phosphate alpha-N-acetylglucosaminyl 1-phosphate transferase [K02851; EC 2.7.8.33, 2.7.8.35]
